Vitamin B6 metabolism - Streptococcus pseudopneumoniae
KEGG pathway std00750
Organism: Streptococcus pseudopneumoniae (Prokaryotes > Bacteria > Bacilli > Streptococcus)
Genes are placed on KEGG's reference pathway by orthology. The organism may not use every step.
Class: Metabolism > Metabolism of cofactors and vitamins

[Reactions]
D-Ribose 5-phosphate + D-Glyceraldehyde 3-phosphate + L-Glutamine => Pyridoxal phosphate. D-Ribose 5-phosphate + D-Glyceraldehyde 3-phosphate + L-Glutamine <=> Pyridoxal phosphate + L-Glutamate + 3 H2O + Orthophosphate (R10089, EC 4.3.3.6). Catalysed by pyridoxal 5'-phosphate synthase pdxS subunit: SPPN_04825; pyridoxal 5'-phosphate synthase pdxT subunit: SPPN_04830.
O-Phospho-4-hydroxy-L-threonine => 4-Hydroxy-L-threonine. O-Phospho-4-hydroxy-L-threonine + H2O <=> 4-Hydroxy-L-threonine + Orthophosphate (R05086, EC 4.2.3.1). Catalysed by threonine synthase: SPPN_09325.
Pyridoxal => Pyridoxal phosphate. ATP + Pyridoxal <=> ADP + Pyridoxal phosphate (R00174, EC 2.7.1.35). Catalysed by pyridoxine kinase: SPPN_07835.
Pyridoxine => Pyridoxine phosphate. ATP + Pyridoxine <=> ADP + Pyridoxine phosphate (R01909, EC 2.7.1.35). Catalysed by pyridoxine kinase: SPPN_07835.
Pyridoxamine => Pyridoxamine phosphate. ATP + Pyridoxamine <=> ADP + Pyridoxamine phosphate (R02493, EC 2.7.1.35). Catalysed by pyridoxine kinase: SPPN_07835.

[Modules complete in this genome]
Pyridoxal phosphate biosynthesis, R5P + glyceraldehyde-3P + glutamine => pyridoxal-P (M00916)
